D-ribose degradation in Cognatishimia activa

Class: Carbohydrate metabolism. Proteins placed by automatic annotation (unreviewed entries).

Sub-pathway: D-ribose 5-phosphate from beta-D-ribopyranose
Step 2 of 2: ribokinase (EC 2.7.1.15). Genes: rbsK (TA5114_00375, A0A0P1ILT0)
  D-ribose + ATP = D-ribose 5-phosphate + ADP + H(+) [RHEA:13697]
